AGORA2 Bacillus clausii KSM K16: Thiamine metabolism
Organism: Bacillus clausii KSM K16
12 reactions and 15 genes.

1. Glycine oxidase, EC 1.4.3.19
   Glycine + O2 -> Hydrogen peroxide + Iminoglycine  (cytosol)
   Genes: 66692.6.1845.peg

2. Thiazole synthase
   1-deoxy-D-xylulose 5-phosphate + Iminoglycine + Thiocarboxy-[ThiS protein] <-> 2-[(2R,5Z)-2-Carboxy-4-methylthiazol-5(2H)-ylidene]ethyl phosphate + 2 H2O + H+ + [ThiS protein]  (cytosol)
   Genes: 66692.6.1844.peg

3. GLYO1
   Glycine + H2O + O2 -> glyoxylate + Hydrogen peroxide + Ammonium  (cytosol)
   Genes: g.2880.peg.37

4. tRNA uracil 4-sulfurtransferase
   Adenylyl-[ThiS protein] + S-sulfanylcysteine-[IscS protein] + NADPH <-> AMP + HS-[IscS protein] + NADP+ + Thiocarboxy-[ThiS protein]  (cytosol)
   Genes: 66692.6.2928_15.peg

5. thiazole phosphate synthesis
   ATP + L-cysteine + 1-deoxy-D-xylulose 5-phosphate + L-tyrosine -> 4-Hydroxy-benzyl alcohol + 4-Methyl-5-(2-phosphoethyl)-thiazole + L-alanine + AMP + CO2 + H2O + H+ + Diphosphate  (cytosol)
   Genes: 66692.3.peg.1683

6. thiamine-phosphate diphosphorylase, EC 2.5.1.3
   2-Methyl-4-amino-5-hydroxymethylpyrimidine diphosphate + 4-Methyl-5-(2-phosphoethyl)-thiazole + H+ -> Diphosphate + Thiamin monophosphate  (cytosol)
   Genes: 66692.3.peg.1681

7. thiamine-phosphate kinase, EC 2.7.4.16
   ATP + Thiamin monophosphate -> ADP + Thiamine diphosphate  (cytosol)
   Genes: g.2880.peg.4275

8. Thiamine-phosphate diphosphorylase
   2-Methyl-4-amino-5-hydroxymethylpyrimidine diphosphate + 4-Methyl-5-[2-(phosphonooxy)ethyl]-1,3-thiazole-2-carboxylate + 2 H+ <-> CO2 + Diphosphate + Thiamin monophosphate  (cytosol)
   Genes: 66692.6.1842_5.peg

9. thiaminase, EC 3.5.99.2
   H2O + Thiamin -> 4-Amino-5-hydroxymethyl-2-methylpyrimidine + 4-Methyl-5-(2-hydroxyethyl)-thiazole + H+  (cytosol)
   Genes: g.2880.peg.4367 or g.2880.peg.184

10. hydroxymethylpyrimidine kinase (ATP), EC 2.7.1.49
   4-Amino-5-hydroxymethyl-2-methylpyrimidine + ATP -> 4-Amino-2-methyl-5-phosphomethylpyrimidine + ADP + H+  (cytosol)
   Genes: 66692.3.peg.1589 or 66692.3.peg.1685

11. phosphomethylpyrimidine kinase, EC 2.7.4.7
   4-Amino-2-methyl-5-phosphomethylpyrimidine + ATP -> 2-Methyl-4-amino-5-hydroxymethylpyrimidine diphosphate + ADP  (cytosol)
   Genes: 66692.6.1730_18.peg or 66692.6.1846_18.peg

12. hydroxyethylthiazole kinase, EC 2.7.1.50
   4-Methyl-5-(2-hydroxyethyl)-thiazole + ATP -> 4-Methyl-5-(2-phosphoethyl)-thiazole + ADP + H+  (cytosol)
   Genes: g.2880.peg.2907

Genes: 66692.6.1844.peg, 66692.6.1845.peg, g.2880.peg.37, g.2880.peg.2907, 66692.3.peg.1589, 66692.3.peg.1685, 66692.6.1730_18.peg, 66692.6.1846_18.peg, 66692.6.2928_15.peg, 66692.3.peg.1683, g.2880.peg.4367, g.2880.peg.184, g.2880.peg.4275, 66692.3.peg.1681, 66692.6.1842_5.peg